Transport, Outer Membrane in Afipia broomeae ATCC 49717
Subsystem of EMBL GEMs Afipia broomeae ATCC 49717, a genome-scale metabolic model of Afipia broomeae ATCC 49717. It holds 21 reactions and 12 genes.
The model file names no subsystems; reactions are grouped by the subsystem or pathway that their identifiers have in BiGG, VMH, KEGG or MetaCyc, so a group may be only a fragment of its pathway.

- 2-Dehydro-D-gluconate [extracellular space] ⇌ 2-Dehydro-D-gluconate [periplasm]. Ketogluconate transport via diffusion  extracellular to periplasm, no gene assigned.
- 3-Oxoadipate [extracellular space] ⇌ 3-Oxoadipate [periplasm]. 3OXOADPt LPAREN ex RPAREN, no gene assigned.
- 4-Hydroxybenzaldehyde [extracellular space] ⇌ 4-Hydroxybenzaldehyde [periplasm]. 4-hydroxybenzaldehyde transport via diffusion (extracellular to periplasm), encoded by WP_006022989.1.
- Arsenate [extracellular space] ⇌ Arsenate [periplasm]. Arsenate transporter (extracellular to periplasm), encoded by WP_006022989.1.
- Benzaldehyde [periplasm] ⇌ Benzaldehyde [extracellular space]. Benzaldehyde transport via diffusion (Extra-organism to periplasm), encoded by WP_006022989.1.
- Benzoate [extracellular space] ⇌ Benzoate [periplasm]. Benzoate transport via diffusion (extracellular to periplasm), encoded by WP_006022989.1.
- Coniferol [extracellular space] ⇌ Coniferol [periplasm]. Conyferyl alcohol transport via diffusion  extracellular to periplasm, no gene assigned.
- Chromate [extracellular space] ⇌ Chromate [periplasm]. Cromate transport via diffusion (extracellular to periplasm), encoded by WP_006022989.1.
- Fe-enterobactin [extracellular space] + H+ [periplasm] → H+ [cytosol] + Fe-enterobactin [periplasm]. Fe-enterobactin transport via ton system (extracellular), encoded by WP_006020749.1 and WP_006023014.1 and WP_006023015.1 and WP_006023016.1.
- Guanine [extracellular space] ⇌ Guanine [periplasm]. Guanine transport via diffusion (extracellular to periplasm), encoded by WP_006022989.1.
- 4-Hydroxyphenylacetate [extracellular space] ⇌ 4-Hydroxyphenylacetate [periplasm]. 4-hydroxyphenylacetate transport via diffusion (extracellular to periplasm), encoded by WP_006021841.1.
- Isobutyrate [extracellular space] ⇌ Isobutyrate [periplasm]. Isobutyrate transport via diffusion (extracellular to periplasm), encoded by WP_006022989.1.
- KDO(2)-lipid IV(A) [periplasm] → KDO(2)-lipid IV(A) [extracellular space]. KDO(2)-lipid IV A transport via vector (periplasm to extracellular), no gene assigned.
- Oxalate [extracellular space] ⇌ Oxalate [periplasm]. Oxalate:Formate antiporter (extracellular to periplasm), encoded by WP_006022989.1.
- H+ [periplasm] + Salmochelin-S4-Fe-III [extracellular space] → H+ [cytosol] + Salmochelin-S4-Fe-III [periplasm]. Salmochelin S4 Fe III transport via ton system extracellular, encoded by (WP_006020749.1 and WP_006023014.1 and WP_006023015.1 and WP_006023016.1) or (WP_006021214.1 and WP_006023014.1 and WP_006023015.1 and WP_006023016.1).
- Toluene [extracellular space] ⇌ Toluene [periplasm]. Toluene  outer membrane porin transport, encoded by WP_006022989.1.
- Vanillin [extracellular space] ⇌ Vanillin [periplasm]. Vanillin transport via diffusion  extracellular to periplasm, no gene assigned.
- Novobiocin [extracellular space] ⇌ Novobiocin [periplasm]. Novobiocin transport via diffusion (extracellular to periplasm), spontaneous (no gene).
- H+ [periplasm] + Novobiocin [periplasm] → H+ [cytosol] + Novobiocin [extracellular space]. Novobiocin transport via TolC system, encoded by (WP_006019458.1 and WP_006020531.1 and WP_006023463.1) or (WP_006019650.1 and WP_006020531.1 and WP_006023463.1) or (WP_006020531.1 and WP_006023463.1 and WP_006023464.1).
- Rifampin [extracellular space] ⇌ Rifampin [periplasm]. Rifampin transport via diffusion (extracellular to periplasm), spontaneous (no gene).
- H+ [periplasm] + Rifampin [periplasm] → H+ [cytosol] + Rifampin [extracellular space]. Rifampin transport via TolC system, encoded by (WP_006019458.1 and WP_006020531.1 and WP_006023463.1) or (WP_006019650.1 and WP_006020531.1 and WP_006023463.1) or (WP_006020531.1 and WP_006023463.1 and WP_006023464.1).